# Histidine metabolism - Amycolatopsis mediterranei S699
KEGG pathway amn00340
Organism: Amycolatopsis mediterranei S699 (Prokaryotes > Bacteria > Actinomycetota > Amycolatopsis)
Genes are placed on KEGG's reference pathway by orthology. The organism may not use every step.
Class: Metabolism > Amino acid metabolism

Histidine biosynthesis, PRPP => histidine (module M00026, complete in this genome):
Step 1: 5-Phospho-alpha-D-ribose 1-diphosphate <=> 1-(5-Phospho-D-ribosyl)-ATP. 1-(5-Phospho-D-ribosyl)-ATP + Diphosphate <=> ATP + 5-Phospho-alpha-D-ribose 1-diphosphate (R01071, EC 2.4.2.17). Catalysed by ATP phosphoribosyltransferase: hisG (RAM_25010).
Step 2: 1-(5-Phospho-D-ribosyl)-ATP => Phosphoribosyl-AMP. 1-(5-Phospho-D-ribosyl)-ATP + H2O <=> Phosphoribosyl-AMP + Diphosphate (R04035, EC 3.6.1.31). Catalysed by phosphoribosyl-ATP pyrophosphohydrolase: RAM_25015.
Step 3: Phosphoribosyl-AMP => 5-(5-Phospho-D-ribosylaminoformimino)-1-(5-phosphoribosyl)-imidazole-4-carboxamide. Phosphoribosyl-AMP + H2O <=> 5-(5-Phospho-D-ribosylaminoformimino)-1-(5-phosphoribosyl)-imidazole-4-carboxamide (R04037, EC 3.5.4.19). Catalysed by phosphoribosyl-AMP cyclohydrolase: RAM_11630.
Step 4: 5-(5-Phospho-D-ribosylaminoformimino)-1-(5-phosphoribosyl)-imidazole-4-carboxamide <=> N-(5'-Phospho-D-1'-ribulosylformimino)-5-amino-1-(5''-phospho-D-ribosyl)-4-imidazolecarboxamide (R04640, EC 5.3.1.16). Catalysed by phosphoribosyl isomerase A: RAM_11560.
Step 5: N-(5'-Phospho-D-1'-ribulosylformimino)-5-amino-1-(5''-phospho-D-ribosyl)-4-imidazolecarboxamide => D-erythro-1-(Imidazol-4-yl)glycerol 3-phosphate. N-(5'-Phospho-D-1'-ribulosylformimino)-5-amino-1-(5''-phospho-D-ribosyl)-4-imidazolecarboxamide + L-Glutamine <=> D-erythro-1-(Imidazol-4-yl)glycerol 3-phosphate + 1-(5'-Phosphoribosyl)-5-amino-4-imidazolecarboxamide + L-Glutamate (R04558, EC 4.3.2.10). Catalysed by imidazole glycerol-phosphate synthase subunit HisF: RAM_11620; imidazole glycerol-phosphate synthase subunit HisH: RAM_11555.
Step 6: D-erythro-1-(Imidazol-4-yl)glycerol 3-phosphate => 3-(Imidazol-4-yl)-2-oxopropyl phosphate. D-erythro-1-(Imidazol-4-yl)glycerol 3-phosphate <=> 3-(Imidazol-4-yl)-2-oxopropyl phosphate + H2O (R03457, EC 4.2.1.19). Catalysed by imidazoleglycerol-phosphate dehydratase: RAM_11475.
Step 7: 3-(Imidazol-4-yl)-2-oxopropyl phosphate <=> L-Histidinol phosphate. L-Histidinol phosphate + 2-Oxoglutarate <=> 3-(Imidazol-4-yl)-2-oxopropyl phosphate + L-Glutamate (R03243, EC 2.6.1.9). Catalysed by histidinol-phosphate aminotransferase: RAM_01375, RAM_11470, RAM_36180.
Step 8: L-Histidinol phosphate => L-Histidinol. L-Histidinol phosphate + H2O <=> L-Histidinol + Orthophosphate (R03013, EC 3.1.3.15). Catalysed by histidinol-phosphatase (PHP family): RAM_23475; histidinol-phosphatase: RAM_04985.
Step 9: L-Histidinol => L-Histidinal. L-Histidinol + NAD+ <=> L-Histidinal + NADH + H+ (R03012, EC 1.1.1.23). Catalysed by histidinol dehydrogenase: hisD (RAM_11465).
Step 10: L-Histidinal => L-Histidine. L-Histidinal + H2O + NAD+ <=> L-Histidine + NADH + H+ (R01163, EC 1.1.1.23). Catalysed by histidinol dehydrogenase: hisD.

Ergothioneine biosynthesis, bacteria, histidine => ergothioneine (module M01062, partly present):
Step 1: L-Glutamate + L-Cysteine => gamma-L-Glutamyl-L-cysteine. ATP + L-Glutamate + L-Cysteine <=> ADP + Orthophosphate + gamma-L-Glutamyl-L-cysteine (R00894, EC 6.3.2.2). Catalysed by glutamate---cysteine ligase: RAM_25270.
Step 2: New starting compound: L-Histidine => Hercynine. L-Histidine + 3 S-Adenosyl-L-methionine + H+ <=> Hercynine + 3 S-Adenosyl-L-homocysteine (R01169, EC 2.1.1.44). Catalysed by L-histidine Nalpha-methyltransferase: RAM_25255.
Step 3: gamma-L-Glutamyl-L-cysteine + Hercynine => gamma-L-Glutamyl-S-(hercyn-2-yl)-L-cysteine S-oxide. Hercynine + gamma-L-Glutamyl-L-cysteine + Oxygen <=> gamma-L-Glutamyl-S-(hercyn-2-yl)-L-cysteine S-oxide + H2O (R11013, EC 1.14.99.50). Catalysed by gamma-glutamyl hercynylcysteine S-oxide synthase: RAM_25265.
Step 4: gamma-L-Glutamyl-S-(hercyn-2-yl)-L-cysteine S-oxide => S-(Hercyn-2-yl)-L-cysteine S-oxide. gamma-L-Glutamyl-S-(hercyn-2-yl)-L-cysteine S-oxide + H2O <=> S-(Hercyn-2-yl)-L-cysteine S-oxide + L-Glutamate (R11021, EC 3.5.1.118). Catalysed by gamma-glutamyl hercynylcysteine S-oxide hydrolase: RAM_25260.
Step 5: S-(Hercyn-2-yl)-L-cysteine S-oxide => Ergothioneine. Reaction R11023. No gene is listed for this step.

Histidine degradation, histidine => N-formiminoglutamate => glutamate (module M00045, partly present):
Step 1: L-Histidine => Urocanate. L-Histidine <=> Urocanate + Ammonia (R01168, EC 4.3.1.3). Catalysed by histidine ammonia-lyase: RAM_06420, RAM_12525.
Step 2: Urocanate => 4-Imidazolone-5-propanoate. 4-Imidazolone-5-propanoate <=> Urocanate + H2O (R02914, EC 4.2.1.49). Catalysed by urocanate hydratase: RAM_06425.
Step 3: 4-Imidazolone-5-propanoate => N-Formimino-L-glutamate. 4-Imidazolone-5-propanoate + H2O <=> N-Formimino-L-glutamate (R02288, EC 3.5.2.7). Catalysed by imidazolonepropionase: RAM_06440.
Step 4: N-Formimino-L-glutamate => N-Formyl-L-glutamate. Reaction R02286. No gene is listed for this step.
Step 5: N-Formyl-L-glutamate => L-Glutamate. Reaction R00525. No gene is listed for this step.

Further reactions:
Imidazole-4-acetaldehyde => Imidazole-4-acetate. Imidazole-4-acetaldehyde + NAD+ + H2O <=> Imidazole-4-acetate + NADH + H+ (R04065, EC 1.2.1.3). Catalysed by aldehyde dehydrogenase (NAD+): RAM_04495, RAM_07100, RAM_19525, RAM_36640, RAM_37030.
N-Methylhistamine => Methylimidazole acetaldehyde. N-Methylhistamine + H2O + Oxygen <=> Methylimidazole acetaldehyde + Ammonia + Hydrogen peroxide (R04674, EC 1.4.3.4). Catalysed by monoamine oxidase: RAM_17705.

Compounds on the reference map, across all species:
L-Glutamate; 2-Oxoglutarate; L-Aspartate; 5-Phospho-alpha-D-ribose 1-diphosphate; L-Histidine; Carnosine; Histamine; N-Formimino-L-glutamate; Urocanate; L-Histidinol; N-Formyl-L-aspartate; N-Formyl-L-glutamate; L-Histidinol phosphate; N(pi)-Methyl-L-histidine; beta-Alanyl-N(pi)-methyl-L-histidine; 3-(Imidazol-4-yl)-2-oxopropyl phosphate; L-Histidinal; 1-(5-Phospho-D-ribosyl)-ATP; Phosphoribosyl-AMP; Imidazole-4-acetate; Imidazol-5-yl-pyruvate; N-Formimino-L-aspartate; 4-Imidazolone-5-propanoate; 1-(5-Phosphoribosyl)imidazole-4-acetate; D-erythro-1-(Imidazol-4-yl)glycerol 3-phosphate; 1-(5'-Phosphoribosyl)-5-amino-4-imidazolecarboxamide; 5-(5-Phospho-D-ribosylaminoformimino)-1-(5-phosphoribosyl)-imidazole-4-carboxamide; N-(5'-Phospho-D-1'-ribulosylformimino)-5-amino-1-(5''-phospho-D-ribosyl)-4-imidazolecarboxamide; N-Methylhistamine; Imidazole-4-acetaldehyde; (1-Ribosylimidazole)-4-acetate; 4-Imidazolone-5-acetate; 4-(beta-Acetylaminoethyl)imidazole; Hydantoin-5-propionate; Imidazole lactate; Ergothioneine; Thiourocanic acid; 4-Oxoglutaramate; Hercynine; Methylimidazole acetaldehyde; Methylimidazoleacetic acid; N-Carbamyl-L-glutamate; Isoglutamine; Formylisoglutamine; Dihydrourocanate; S-(Hercyn-2-yl)-L-cysteine S-oxide; gamma-L-Glutamyl-S-(hercyn-2-yl)-L-cysteine S-oxide

Modules complete in this genome:
Histidine biosynthesis, PRPP => histidine (M00026)

Related pathways:
Pentose phosphate pathway; Purine metabolism; Alanine, aspartate and glutamate metabolism
